5-phospho-alpha-D-ribose 1-diphosphate biosynthesis in Streptomyces malaysiense

Class: Metabolic intermediate biosynthesis. Proteins placed by automatic annotation (unreviewed entries).

Sub-pathway: 5-phospho-alpha-D-ribose 1-diphosphate from D-ribose 5-phosphate (route I)
Step 1 of 1: ribose-phosphate diphosphokinase (EC 2.7.6.1). Genes: prs (VT52_029280, A0A1J4PTS4)
  D-ribose 5-phosphate + ATP = 5-phospho-alpha-D-ribose 1-diphosphate + AMP + H(+) [RHEA:15609]
